One subsystem of EMBL GEMs Nitrospira japonica, a genome-scale metabolic model of Nitrospira japonica: 4 reactions and 4 genes.
The model file names no subsystems; reactions are grouped by the subsystem or pathway that their identifiers have in BiGG, VMH, KEGG or MetaCyc, so a group may be only a fragment of its pathway.

reaction | equation | compartment | EC | gene rule | PMID
L-alanine dehydrogenase | L-Alanine + H2O + Nicotinamide adenine dinucleotide → H+ + Nicotinamide adenine dinucleotide - reduced + Ammonium + Pyruvate | cytosol | 1.4.1.1 | WP_080886824.1 | -
PUTA3 | L-Glutamate 5-semialdehyde + H2O + Nicotinamide adenine dinucleotide → L-Glutamate + 2 H+ + Nicotinamide adenine dinucleotide - reduced | cytosol | 1.2.1.88 | WP_080887774.1 | -
Ornithine transacetylase | N2-Acetyl-L-ornithine + L-Glutamate ⇌ N-Acetyl-L-glutamate + Ornithine | cytosol | 2.3.1.35 | WP_080887929.1 | -
Phosphoserine:homoserine phosphotransferase | L-Homoserine + O-Phospho-L-serine → O-Phospho-L-homoserine + L-Serine | cytosol | - | WP_080885636.1 | -

Subsystem: Amino Acid Metabolism